# Mycolic acid biosynthesis - Pseudomonas juntendi
KEGG pathway pju00074
Organism: Pseudomonas juntendi (Prokaryotes > Bacteria > other Gammaproteobacteria > Pseudomonas)
Genes are placed on KEGG's reference pathway by orthology. The organism may not use every step.
Class: Metabolism > Lipid metabolism

Mycolic acids are alpha-alkyl, beta-hydroxy long-chain fatty acids, which are essential components of the cell walls of mycobacteria and related bacteria such as Nocardia and Rhodococcus. The structures of mycolic acids are composed of a meromycolic chain and an alpha-branch. Functional groups and carbon chain lengths vary depending on the genus, species and strain levels of bacteria. Corynebacteria also synthesize mycolic acids, called corynomycolic acids, which are shorter and less modified than mycobacterial mycolic acids. In mycobacteria, the biosynthetic pathway starts with de novo synthesis and elongation of fatty acids by FAS I and FAS II, respectively. FAS II products undergo further elongation, desaturation and modification to produce meromycolic acids, while carboxylation of very-long-chain acyl-CoA further elongated by FAS I yields carboxyacyl-CoA (alpha-branch). Mycolic beta-ketoester formed by condensation of the activated meromycolic chain and the carboxylated acyl chain, upon reduction, leads to the mature mycolate, TMM (trehalose monomycolate). Mycolyltransferase (Ag85) then catalyzes the transfer of a mycolate from TMM to the cell wall arabinogalactan and to other TMMs to form mAGP and TDM (trehalose dimycolate), respectively.

Reactions:
Malonyl-CoA + Acyl-carrier protein => Malonyl-[acyl-carrier protein]. Malonyl-CoA + Acyl-carrier protein <=> CoA + Malonyl-[acyl-carrier protein] (R01626, EC 2.3.1.39). Catalysed by [acyl-carrier-protein] S-malonyltransferase: fabD (L1P09_18455).
Apo-[acyl-carrier protein] => Acyl-carrier protein. CoA + Apo-[acyl-carrier protein] <=> Adenosine 3',5'-bisphosphate + Acyl-carrier protein (R01625, EC 2.7.8.7). Catalysed by enterobactin synthetase component D / holo-[acyl-carrier protein] synthase: L1P09_19175.

Other genes on the map:
acpP (L1P09_18445): acyl carrier protein [K02078]
